EMBL GEMs Methyloceanibacter superfactus R 67175: genome-scale metabolic model of Methyloceanibacter superfactus R 67175
Built automatically with CarveMe from the RefSeq genome (Machado et al. 2018, PMID 30192979).

The model has 1330 reactions, 1030 metabolites and 505 genes. Metabolites by compartment: cytosol 754, periplasm 152, extracellular space 124.
The model file names no subsystems; reactions are grouped by the subsystem or pathway that their identifiers have in BiGG, VMH, KEGG or MetaCyc, so a group may be only a fragment of its pathway.

Subsystems (reactions, genes):
- Exchange and demand reactions: 124, 0
- Cell Envelope Biosynthesis: 120, 37
- Cofactor and Prosthetic Group Biosynthesis: 109, 77
- Glycerophospholipid metabolism: 97, 14
- Transport, Inner Membrane: 83, 21
- Nucleotide Salvage Pathway: 67, 38
- Transport, Outer Membrane Porin: 59, 2
- Alternate Carbon Metabolism: 52, 37
- Membrane Lipid Metabolism: 50, 20
- Transport: 34, 16
- Inorganic Ion Transport and Metabolism: 29, 19
- Arginine and proline metabolism: 28, 15
- Murein Recycling: 26, 14
- Transport, extracellular: 26, 13
- PHAs Metabolism: 22, 2
- Purine and Pyrimidine Biosynthesis: 20, 18
- Tyrosine, Tryptophan, and Phenylalanine Metabolism: 19, 18
- Lipopolysaccharide Biosynthesis / Recycling: 18, 9
- Valine, leucine, and isoleucine metabolism: 17, 12
- Glycolysis / Gluconeogenesis: 17, 13
- Oxidative Phosphorylation: 16, 22
- Transport, Outer Membrane: 13, 5
- Threonine and Lysine Metabolism: 13, 14
- Cysteine Metabolism: 12, 16
- Methionine Metabolism: 12, 12
- Reactions with no subsystem: 11, 6
- Histidine metabolism: 11, 12
- Murein Biosynthesis: 11, 11
- Membrane Metabolism: 10, 0
- Pentose phosphate pathway: 10, 7
- Folate Metabolism: 9, 5
- Amino Acid Metabolism: 8, 4
- Glycine and Serine Metabolism: 7, 3
- Aromatic Compounds Degradation, B Ketoadipate pathway: 6, 1
- Lysine metabolism: 6, 3
- Citric Acid Cycle: 5, 7
- Nitrogen metabolism: 5, 3
- Fatty Acid Metabolism: 5, 1
- Pyruvate metabolism: 4, 3
- Nucleotide Metabolism: 4, 3
- Aromatic Compound degradation: 4, 0
- Vitamins and Cofactor Biosynthesis: 4, 3
- Valine, leucine and isoleucine degradation: 4, 1
- Methylglyoxal Metabolism: 4, 3
- Anaplerotic Reactions: 4, 5
- Glycolysis: 3, 3
- Tyrosine metabolism: 3, 1
- Lipids: 3, 1
- Fatty Acid Degradation: 3, 3
- Lysine biosynthesis: 3, 2
- Nucleotides: 3, 3
- Sulfur metabolism: 3, 2
- Glycine, serine and threonine metabolism: 3, 0
- 4 hydroxyphenylacetate catabolism: 3, 1
- Fatty acid activation: 3, 2
- Fructose and mannose metabolism: 3, 2
- Galactose metabolism: 3, 0
- Glycine, serine, alanine, and threonine metabolism: 3, 2
- Amino acids and related molecules: 3, 2
- NAD Metabolism: 3, 2
- Aromatic Acid Breakdown: 2, 2
- Nucleotides and nucleic acids: 2, 0
- TCA cycle: 2, 1
- Alanine and Aspartate Metabolism: 2, 2
- Glycerolipid metabolism: 2, 3
- Secondary transporters: 2, 0
- Pyrimidine metabolism: 2, 0
- Folate biosynthesis: 2, 1
- Riboflavin metabolism: 2, 1
- Central Metabolism: 2, 2
- Putative Transporters: 2, 1
- Glutamate metabolism: 2, 6
- Carbohydrates and related molecules: 2, 1
- Glutathione metabolism: 2, 2
- Propanoate metabolism: 2, 1
- Membrane bioenergetics: 2, 2
- Biomass and maintenance functions: 2, 2
- Respiration: 2, 1
- Pentose and glucuronate interconversions: 2, 0
- Benzoate degradation: 1, 1
- Urea cycle and metabolism of amino groups: 1, 1
- Aminosugars metabolism: 1, 0
- Pyruvate Met: 1, 1
- Purine metabolism: 1, 0
- Purine metabolism (De novo): 1, 2
- IMP Biosynthesis: 1, 2
- beta-Alanine metabolism: 1, 0
- Alternate Carbon and Nitrogen source, Amines and Polyamines Metabolism: 1, 1
- Fatty acid synthesis: 1, 0
- Methane metabolism: 1, 7
- Photosynthesis: 1, 0
- Glucan Metabolism: 1, 0
- Glyoxylate and dicarboxylate metabolism: 1, 1
- Other Amino Acid Metabolism: 1, 0
- Butanoate metabolism: 1, 2
- Energy Metabolism: 1, 0
- Channel-type facilitator: 1, 5
- Anaplerotic Pathway: 1, 0
- Polyprenyl Metabolism: 1, 1
- 1 2 Propanediol Catabolism: 1, 1
- Inositol Metabolism: 1, 1
- Other: 1, 0
- Photorespiration/Glyoxylate Degredation: 1, 1
- Calvin cycle/Pentose phosphate pathway: 1, 1
- Carbon fixation: 1, 0
- Alanine, aspartate and glutamate metabolism: 1, 1
- Oxidoreduction of electron transfer metabolites: 1, 1
- Phosphate and sulfur: 1, 1
- Cofactor and Prosthetic Group Metabolism: 1, 3
- Nucleotide interconversion: 1, 0
- Aromatic Compounds Degradation, Toluene Pathway: 1, 0

Biomass reaction Biomass reaction: 0.000215957 10-Formyltetrahydrofolate + 0.497466 L-Alanine + 0.000215957 S-Adenosyl-L-methionine + 0.286451 L-Arginine + 0.233442 L-Asparagine + 0.233442 L-Aspartate + 52.4155 ATP + 0.00504062 Calcium + 0.00504062 Chloride + 0.000557809 Coenzyme A + 9.68419e-05 Co2+ + 0.129292 CTP + 0.000686609 Cu2+ + 0.0886878 L-Cysteine + 0.0253397 DATP + 0.0261638 DCTP + 0.0261638 DGTP + 0.0253397 DTTP + 0.000215957 Flavin adenine dinucleotide oxidized + 0.00650293 Fe2+ + 0.00756142 Fe3+ + 0.254849 L-Glutamine + 0.254849 L-Glutamate + 0.59329 Glycine + 0.208303 GTP + 47.0666 H2O + 0.0917461 L-Histidine + 0.281354 L-Isoleucine + 0.189029 Potassium + 0.436303 L-Leucine + 0.332324 L-Lysine + 0.148832 L-Methionine + 0.00840103 Magnesium + 0.000215957 5,10-Methylenetetrahydrofolate + 0.000669178 Mn2+ + 9.68419e-05 Menaquinol 8 + 0.00177318 Nicotinamide adenine dinucleotide + 0.000432883 Nicotinamide adenine dinucleotide phosphate + 0.179414 L-Phenylalanine + 0.214074 L-Proline + 0.000215957 Pyridoxal 5'-phosphate + 0.000215957 Riboflavin + 0.208977 L-Serine + 0.004201 Sulfate + 0.000215957 5,6,7,8-Tetrahydrofolate + 0.000215957 Thiamine diphosphate + 0.245675 L-Threonine + 0.0550478 L-Tryptophan + 0.133541 L-Tyrosine + 0.0968419 Undecaprenyl-diphospho-N-acetylmuramoyl-(N-acetylglucosamine)-L-ala-D-glu-meso-2,6-diaminopimeloyl-D-ala-D-ala + 0.139553 UTP + 0.409798 L-Valine + 0.000330231 Zinc => 52.2462 ADP + 52.2462 H+ + 52.242 Phosphate + 0.749462 Diphosphate